Betaine biosynthesis via choline pathway in Tateyamaria omphalii

Class: Amine and polyamine biosynthesis. Proteins placed by automatic annotation (unreviewed entries).

Sub-pathway: betaine aldehyde from choline (cytochrome c reductase route)
Step 1 of 1: choline dehydrogenase (EC 1.1.99.1). Genes: BWR18_04165 (A0A1P8MSF0)
  choline + A = betaine aldehyde + AH2 [RHEA:17433]

Not placed at a step:
Other members. Genes: betI (BWR18_04145, A0A1P8MSD9)
